L-histidine degradation into L-glutamate in Albidovulum aquaemixtae

Class: Amino-acid degradation. Proteins placed by automatic annotation (unreviewed entries).

Sub-pathway: N-formimidoyl-L-glutamate from L-histidine
Step 1 of 3: histidine ammonia-lyase (EC 4.3.1.3). Genes: hutH (DEA8626_01028, A0A2R8B4H2)
  L-histidine = trans-urocanate + NH4(+) [RHEA:21232]
Step 2 of 3: urocanate hydratase (EC 4.2.1.49). Genes: hutU (DEA8626_01030, A0A2R8B4H4)
  4-imidazolone-5-propanoate = trans-urocanate + H2O [RHEA:13101]
Step 3 of 3: imidazolonepropionase (EC 3.5.2.7). Genes: hutI (DEA8626_00510, A0A2R8B2Y8)
  4-imidazolone-5-propanoate + H2O = N-formimidoyl-L-glutamate [RHEA:23660]
